ABC transporters - Hankyongella ginsenosidimutans
KEGG pathway hgn02010
Organism: Hankyongella ginsenosidimutans (Prokaryotes > Bacteria > Alphaproteobacteria > Hankyongella)
The steps and any description are KEGG's general ones. This genome's genes are matched to them by orthology.
Only part of this genome's gene assignments is listed here.
Class: Environmental Information Processing > Membrane transport

## Interactions and regulation (reference wiring, genes placed by orthology)
Key: -> activation, -| inhibition, => induced expression, =| repressed expression, --- binding, -+- dissociation, ..> indirect effect, -/- lost interaction, ... state change.
Sulfate/Thiosulfate is linked to cysT (relation type not given)
Orthophosphate is linked to E6W36_07535 [pstS] (relation type not given)
Molybdate is linked to modB (relation type not given)
Lipopolysaccharide is linked to lptB (relation type not given)
Heme is linked to the complex of ccmA + E6W36_07370 [ccmB] (relation type not given)
Phospholipid is linked to E6W36_13115 [mlaC] (relation type not given)

## Genes
modB (E6W36_00790): molybdate transport system permease protein [K02018]
E6W36_07535: phosphate ABC transporter substrate-binding protein [K02040]
cysT (E6W36_04845): sulfate/thiosulfate transport system permease protein [K02046]
ccmA (E6W36_07380): heme exporter protein A [K02193; EC 7.6.2.5]
E6W36_07370: hypothetical protein [K02194]
ccmD (E6W36_07360): heme exporter protein D [K02196]
lptB (E6W36_08345): lipopolysaccharide export system ATP-binding protein [K06861; EC 7.5.2.5]
E6W36_13115: ABC transporter substrate-binding protein [K07323]
E6W36_04020: type I secretion system permease/ATPase [K12541]
E6W36_07255: hypothetical protein [K12541]
